Organism: Oryza sativa ssp. indica
Source: MapMan bin assignment (PLAZA 5.0)

Genes assigned to this bin (2):
- OsR498G0306219200.01
- OsR498G1018947300.01

MapMan bin: Vesicle trafficking > post-Golgi trafficking > vesicle tethering > GARP/EARP complexes > component VPS52/POK
Identifier: 22.3.4.8.2
Parent bin: Vesicle trafficking > post-Golgi trafficking > vesicle tethering > GARP/EARP complexes
